Glycolysis / Gluconeogenesis in Halocynthiibacter namhaensis RA2 3
Subsystem of EMBL GEMs Halocynthiibacter namhaensis RA2 3, a genome-scale metabolic model of Halocynthiibacter namhaensis RA2 3. It holds 18 reactions and 19 genes.
The model file names no subsystems; reactions are grouped by the subsystem or pathway that their identifiers have in BiGG, VMH, KEGG or MetaCyc, so a group may be only a fragment of its pathway.

- D-Glycerate 2-phosphate ⇌ H2O + Phosphoenolpyruvate in the cytosol. Enolase (EC 4.2.1.11), encoded by WP_039019172.1.
- ADP + H+ + Phosphoenolpyruvate → ATP + Pyruvate in the cytosol. Pyruvate kinase (EC 2.7.1.40), encoded by WP_039017580.1 or WP_039019198.1.
- D-Fructose 1,6-bisphosphate ⇌ Dihydroxyacetone phosphate + Glyceraldehyde 3-phosphate in the cytosol. Fructose-bisphosphate aldolase (EC 4.1.2.13), encoded by WP_039017932.1 or WP_039019177.1.
- Dihydroxyacetone phosphate ⇌ Glyceraldehyde 3-phosphate in the cytosol. Triose-phosphate isomerase (EC 5.3.1.1), encoded by WP_039017280.1 or WP_039019176.1.
- Glyceraldehyde 3-phosphate + NAD+ + Phosphate ⇌ 3-Phospho-D-glyceroyl phosphate + H+ + NADH in the cytosol. Glyceraldehyde-3-phosphate dehydrogenase (EC 1.2.1.59), encoded by WP_039019602.1 or WP_039019603.1.
- 3-Phospho-D-glyceroyl phosphate + H+ + NADPH → Glyceraldehyde 3-phosphate + NADP+ + Phosphate in the cytosol. Glyceraldehyde-3-phosphate dehydrogenase (NAD(P)+) (phosphorylating) (EC 1.2.1.59), encoded by WP_039019602.1 or WP_039019603.1.
- 3-Phospho-D-glycerate + ATP ⇌ 3-Phospho-D-glyceroyl phosphate + ADP in the cytosol. Phosphoglycerate kinase (EC 2.7.2.3), encoded by WP_039019176.1.
- D-Fructose 1,6-bisphosphate + H2O → D-Fructose 6-phosphate + Phosphate in the cytosol. Fructose-bisphosphatase (EC 3.1.3.11), encoded by WP_039017827.1.
- Beta D glucose 6 phosphate ⇌ D-Fructose 6-phosphate in the cytosol. Glucose 6 phosphate isomerase (EC 5.3.1.9), encoded by WP_039018021.1.
- D-Glucose 6-phosphate ⇌ D-Fructose 6-phosphate in the cytosol. Glucose-6-phosphate isomerase (EC 5.3.1.9), encoded by WP_039018021.1.
- NAD+ + Dihydrolipolprotein → H+ + NADH + Lipoylprotein in the cytosol. Glycine-cleavage complex (EC 1.8.1.4), encoded by WP_039017740.1.
- GTP + Oxaloacetate → CO2 + GDP + Phosphoenolpyruvate in the cytosol. PEPCK re (EC 4.1.1.32), encoded by WP_039017606.1.
- D-Glycerate 2-phosphate ⇌ 3-Phospho-D-glycerate in the cytosol. Phosphoglycerate mutase (EC 5.4.2.12), encoded by WP_039018630.1 or WP_039018753.1 or WP_039020091.1.
- D-Glucose 1-phosphate + H2O → D-Glucose + Phosphate in the cytosol. Glucose-1-phosphatase (EC 3.1.3.10), no gene assigned.
- ATP + D-Glucose → ADP + D-Glucose 6-phosphate + H+ in the cytosol. Hexokinase (D-glucose:ATP) (EC 2.7.1.2), encoded by WP_052245234.1 or WP_052245416.1.
- Glycogen + Phosphate → D-Glucose 1-phosphate in the cytosol. Glycogen phosphorylase, no gene assigned.
- ATP + D-Glucose 1-phosphate + H+ → ADPglucose + Diphosphate in the cytosol. Glucose-1-phosphate adenylyltransferase (EC 2.7.7.27), encoded by WP_039018495.1.
- ADPglucose → ADP + Glycogen + H+ in the cytosol. Glycogen synthase (ADPGlc) (EC 2.4.1.21), no gene assigned.